Organism: Spirodela polyrhiza
Source: MapMan bin assignment (MapMan store resource 545)

Hydroxymethyltransferase (2):
spipo13g0029600, spipo7g0041200

MapMan bin: Amino acid metabolism > serine group amino acid biosynthesis > glycine
Identifier: 4.4.3
Parent bin: Amino acid metabolism > serine group amino acid biosynthesis
Child terms with annotated genes: Amino acid metabolism > serine group amino acid biosynthesis > glycine > serine hydroxymethyltransferase (SHM) (2)
